AGORA2 Mycoplasma hominis ATCC 27545: Glycerophospholipid metabolism
Organism: Mycoplasma hominis ATCC 27545
79 reactions and 13 genes.
Reactions are grouped by the subsystem they have in other AGORA2 strains.

1. 14-methyl-hexa-decanoyl-ACP[acyl-carrier-protein] transferase, EC 2.3.1.180
   14-methyl-hexa-decanoyl-ACP + CoA ⇌ acyl carrier protein + fa12coa,Anteiso-C17:0 CoA Anteisoheptadecanoyl-CoA  (cytoplasm)
   MetaNetX MNXR53361

2. 2-methylbutanoyl-CoA[acyl-carrier-protein] transferase, EC 2.3.1.180
   2-methylbutanoyl-CoA(4-) + acyl carrier protein ⇌ 2-methylbutanoyl-ACP,2-methylbutyryl-ACP + CoA  (cytoplasm)
   MetaNetX MNXR53357

3. 15-methyl-hexa-decanoyl-ACP[acyl-carrier-protein] transferase, EC 2.3.1.180
   15-methyl-hexa-decanoyl-ACP + CoA ⇌ acyl carrier protein + fa11coa, Iso-C17:0 CoA Isoheptadecanoyl-CoA  (cytoplasm)
   MetaNetX MNXR53363

4. 3-methylbutanoyl-CoA[acyl-carrier-protein] transferase, EC 2.3.1.180
   acyl carrier protein + Isovaleryl-CoA ⇌ 3-methylbutanoyl-ACP,isovaleryl-ACP + CoA  (cytoplasm)
   MetaNetX MNXR53358

5. isoheptadecanoyl-1-acylglycerol-3-phosphate O-acyltransferase, EC 2.3.1.51
   1-isoheptadecanoyl-sn-glycerol 3-phosphate (15-methyl-hexadecanoyl, iso-C17) + fa11coa, Iso-C17:0 CoA Isoheptadecanoyl-CoA → CoA + 1,2-diisoheptadecanoyl-sn-glycerol 3-phosphate (15-methyl-hexadecanoyl, iso-C17)  (cytoplasm)
   Genes: MLBD4_RS00190 or MLBD4_RS05380
   MetaNetX MNXR28672

6. isoheptadecanoyl-phosphatidate cytidylyltransferase, EC 2.7.7.41
   CTP + H+ + 1,2-diisoheptadecanoyl-sn-glycerol 3-phosphate (15-methyl-hexadecanoyl, iso-C17) → CDP-1,2-diisoheptadecanoylglycerol (15-methyl-hexadecanoyl, iso-C17) + Diphosphate  (cytoplasm)
   Genes: MLBD4_RS02730 or MLBD4_RS06145
   MetaNetX MNXR80501

7. isoheptadecanoyl-CDPdiacylglycerolsn-glycerol-3-phosphate 3-phosphatidyltransferase, EC 2.7.8.5
   CDP-1,2-diisoheptadecanoylglycerol (15-methyl-hexadecanoyl, iso-C17) + Glycerol 3-phosphate → CMP + H+ + Phosphatidylglycerophosphate (15-methyl-hexadecanoyl, iso-C17)  (cytoplasm)
   Genes: pgsA or MLBD4_RS01135
   MetaNetX MNXR28716

8. isoheptadecanoyl-Phosphatidylglycerophosphate phosphohydrolase, EC 3.1.3.27
   H2O + Phosphatidylglycerophosphate (15-methyl-hexadecanoyl, iso-C17) → Phosphatidylglycerol (15-methyl-hexadecanoyl, iso-C17) + phosphate  (cytoplasm)
   MetaNetX MNXR28722

9. isoheptadecanoyl-cardiolipin synthase, EC 2.7.8.-
   2 Phosphatidylglycerol (15-methyl-hexadecanoyl, iso-C17) ⇌ cardiolipin (15-methyl-hexadecanoyl, iso-C17) + Glycerol  (cytoplasm)
   MetaNetX MNXR80556

10. stearoyl-cardiolipin synthase, EC 2.7.8.-
   2 Phosphatidylglycerol (dioctadecanoyl, n-C18:0) ⇌ cardiolipin (tetraoctadecanoyl, n-C18:0) + Glycerol  (cytoplasm)
   MetaNetX MNXR80555

11. anteisoheptadecanoyl-cardiolipin synthase, EC 2.7.8.-
   2 Phosphatidylglycerol (14-methyl-hexadecanoyl, anteiso-C17) ⇌ cardiolipin (14-methyl-hexadecanoyl, anteiso-C17) + Glycerol  (cytoplasm)
   MetaNetX MNXR80557

12. isoheptadecanoyl-CDPdiacylglycerol-serine O-phosphatidyltransferase, EC 2.7.8.8
   CDP-1,2-diisoheptadecanoylglycerol (15-methyl-hexadecanoyl, iso-C17) + L-serine → CMP + H+ + Phosphatidylserine (15-methyl-hexadecanoyl, iso-C17)  (cytoplasm)
   MetaNetX MNXR28683

13. isoheptadecanoyl-phosphatidylserine decarboxylase, EC 4.1.1.65
   H+ + Phosphatidylserine (15-methyl-hexadecanoyl, iso-C17) → CO2 + Phosphatidylethanolamine (15-methyl-hexadecanoyl, iso-C17)  (cytoplasm)
   MetaNetX MNXR28689

14. isoheptadecanoyl-glycerol-3-phosphate O-acyltransferase, EC 2.3.1.15
   Glycerol 3-phosphate + fa11coa, Iso-C17:0 CoA Isoheptadecanoyl-CoA → 1-isoheptadecanoyl-sn-glycerol 3-phosphate (15-methyl-hexadecanoyl, iso-C17) + CoA  (cytoplasm)
   Genes: plsX and plsY
   MetaNetX MNXR28662

15. anteisoheptadecanoyl-1-acylglycerol-3-phosphate O-acyltransferase, EC 2.3.1.51
   1-anteisoheptadecanoyl-sn-glycerol 3-phosphate (14-methyl-hexadecanoyl, anteiso-C17) + fa12coa,Anteiso-C17:0 CoA Anteisoheptadecanoyl-CoA → CoA + 1,2-dianteisoheptadecanoyl-sn-glycerol 3-phosphate (14-methyl-hexadecanoyl, anteiso-C17)  (cytoplasm)
   Genes: MLBD4_RS00190 or MLBD4_RS05380
   MetaNetX MNXR28671

16. anteisoheptadecanoyl-phosphatidate cytidylyltransferase, EC 2.7.7.41
   CTP + H+ + 1,2-dianteisoheptadecanoyl-sn-glycerol 3-phosphate (14-methyl-hexadecanoyl, anteiso-C17) → CDP-1,2-dianteisoheptadecanoylglycerol (14-methyl-hexadecanoyl, anteiso-C17) + Diphosphate  (cytoplasm)
   Genes: MLBD4_RS06145 or MLBD4_RS02730
   MetaNetX MNXR80502

17. anteisoheptadecanoyl-CDPdiacylglycerolsn-glycerol-3-phosphate 3-phosphatidyltransferase, EC 2.7.8.5
   CDP-1,2-dianteisoheptadecanoylglycerol (14-methyl-hexadecanoyl, anteiso-C17) + Glycerol 3-phosphate → CMP + H+ + Phosphatidylglycerophosphate (14-methyl-hexadecanoyl, anteiso-C17)  (cytoplasm)
   Genes: MLBD4_RS01135 or pgsA
   MetaNetX MNXR28717

18. anteisoheptadecanoyl-Phosphatidylglycerophosphate phosphohydrolase, EC 3.1.3.27
   H2O + Phosphatidylglycerophosphate (14-methyl-hexadecanoyl, anteiso-C17) → Phosphatidylglycerol (14-methyl-hexadecanoyl, anteiso-C17) + phosphate  (cytoplasm)
   MetaNetX MNXR28723

19. anteisoheptadecanoyl-CDPdiacylglycerol-serine O-phosphatidyltransferase, EC 2.7.8.8
   CDP-1,2-dianteisoheptadecanoylglycerol (14-methyl-hexadecanoyl, anteiso-C17) + L-serine → CMP + H+ + Phosphatidylserine (14-methyl-hexadecanoyl, anteiso-C17)  (cytoplasm)
   MetaNetX MNXR28684

20. anteisoheptadecanoyl-phosphatidylserine decarboxylase, EC 4.1.1.65
   H+ + Phosphatidylserine (14-methyl-hexadecanoyl, anteiso-C17) → CO2 + Phosphatidylethanolamine (14-methyl-hexadecanoyl, anteiso-C17)  (cytoplasm)
   MetaNetX MNXR28690

21. anteisoheptadecanoyl-glycerol-3-phosphate O-acyltransferase, EC 2.3.1.15
   fa12coa,Anteiso-C17:0 CoA Anteisoheptadecanoyl-CoA + Glycerol 3-phosphate → 1-anteisoheptadecanoyl-sn-glycerol 3-phosphate (14-methyl-hexadecanoyl, anteiso-C17) + CoA  (cytoplasm)
   Genes: plsY and plsX
   MetaNetX MNXR28663

22. N-Acyl-L-amino-acid amidohydrolase
   N-Acyl-L-amino acid + H2O ⇌ R total + H+ + L-2-Amino acid  (cytoplasm)
   Genes: MLBD4_RS02935

23. Choline dehydrogenase (NADP)
   Choline + NADP+ ⇌ betaine aldehyde + H+ + NADPH  (cytoplasm)
   Genes: MLBD4_RS00975

24. CTP:D-fructose-6-phosphate 1-phosphotransferase
   CTP + D-Fructose 6-phosphate ⇌ CDP + D-Fructose 1,6-bisphosphate + H+  (cytoplasm)
   Genes: MLBD4_RS01065 or MLBD4_RS01065

25. Ethanolamine-Phosphate Cytidylyltransferase, EC 2.7.7.14
   (2-Aminoethyl)phosphonate + CTP + H+ → CMP-2-aminoethylphosphonate + Diphosphate  (cytoplasm)
   Genes: MLBD4_RS00660 or MLBD4_RS00660

26. glycerol-3-phosphate acyltransferase (C12:0), EC 2.3.1.15
   Dodecanoyl-ACP (n-C12:0ACP) + Glycerol 3-phosphate → 1-acyl-sn-glycerol 3-phosphate(2-) + acyl carrier protein  (cytoplasm)
   Genes: plsX and plsY
   MetaNetX MNXR55513

27. 1-tetradecanoyl-sn-glycerol 3-phosphate O-acyltransferase (n-C12:0), EC 2.3.1.51
   1-acyl-sn-glycerol 3-phosphate(2-) + Dodecanoyl-ACP (n-C12:0ACP) → acyl carrier protein + 1,2-didodecanoyl-sn-glycerol 3-phosphate  (cytoplasm)
   Genes: MLBD4_RS05380 or MLBD4_RS00190
   MetaNetX MNXR68311

28. CDP-diacylglycerol synthetase (n-C12:0), EC 2.7.7.41
   CTP + H+ + 1,2-didodecanoyl-sn-glycerol 3-phosphate → CDP-1,2-didodecanoylglycerol + Diphosphate  (cytoplasm)
   Genes: MLBD4_RS06145 or MLBD4_RS02730
   MetaNetX MNXR68647

29. Phosphatidylglycerol synthase (n-C12:0), EC 2.7.8.5
   CDP-1,2-didodecanoylglycerol + Glycerol 3-phosphate → CMP + H+ + Phosphatidylglycerophosphate (didodecanoyl, n-C12:0)  (cytoplasm)
   Genes: MLBD4_RS01135 or pgsA
   MetaNetX MNXR69692

30. glycerol-3-phosphate acyltransferase (C14:0), EC 2.3.1.15
   Glycerol 3-phosphate + Myristoyl-ACP (n-C14:0ACP) → 1-tetradecanoyl-sn-glycerol 3-phosphate + acyl carrier protein  (cytoplasm)
   Genes: plsX and plsY
   MetaNetX MNXR69065

31. myristoyl-1-acylglycerol-3-phosphate O-acyltransferase, EC 2.3.1.51
   1-tetradecanoyl-sn-glycerol 3-phosphate + Tetradecanoyl-CoA (n-C14:0CoA) → CoA + 1,2-ditetradecanoyl-sn-glycerol 3-phosphate  (cytoplasm)
   Genes: MLBD4_RS05380 or MLBD4_RS00190
   MetaNetX MNXR94333

32. CDP-diacylglycerol synthetase (n-C14:0), EC 2.7.7.41
   CTP + H+ + 1,2-ditetradecanoyl-sn-glycerol 3-phosphate → CDP-1,2-ditetradecanoylglycerol + Diphosphate  (cytoplasm)
   Genes: MLBD4_RS02730 or MLBD4_RS06145
   MetaNetX MNXR82152

33. Phosphatidylglycerol synthase (n-C14:0), EC 2.7.8.5
   CDP-1,2-ditetradecanoylglycerol + Glycerol 3-phosphate → CMP + H+ + Phosphatidylglycerophosphate (ditetradecanoyl, n-C14:0)  (cytoplasm)
   Genes: pgsA or MLBD4_RS01135
   MetaNetX MNXR69693

34. 1-tetradecanoyl-sn-glycerol 3-phosphate O-acyltransferase (n-C14:0), EC 2.3.1.51
   1-tetradecanoyl-sn-glycerol 3-phosphate + Myristoyl-ACP (n-C14:0ACP) → acyl carrier protein + 1,2-ditetradecanoyl-sn-glycerol 3-phosphate  (cytoplasm)
   Genes: MLBD4_RS00190 or MLBD4_RS05380
   MetaNetX MNXR81582

35. glycerol-3-phosphate acyltransferase (C14:1), EC 2.3.1.15
   Glycerol 3-phosphate + cis-tetradec-7-enoyl-[acyl-carrier protein] (n-C14:1) → 1-tetradec-7-enoyl-sn-glycerol 3-phosphate + acyl carrier protein  (cytoplasm)
   Genes: plsX and plsY
   MetaNetX MNXR69066

36. 1-tetradec-7-enoyl-sn-glycerol 3-phosphate O-acyltransferase (n-C14:1), EC 2.3.1.51
   1-tetradec-7-enoyl-sn-glycerol 3-phosphate + cis-tetradec-7-enoyl-[acyl-carrier protein] (n-C14:1) → acyl carrier protein + 1,2-ditetradec-7-enoyl-sn-glycerol 3-phosphate  (cytoplasm)
   Genes: MLBD4_RS00190 or MLBD4_RS05380
   MetaNetX MNXR68313

37. CDP-diacylglycerol synthetase (n-C14:1), EC 2.7.7.41
   CTP + H+ + 1,2-ditetradec-7-enoyl-sn-glycerol 3-phosphate → CDP-1,2-ditetradec-7-enoylglycerol + Diphosphate  (cytoplasm)
   Genes: MLBD4_RS02730 or MLBD4_RS06145
   MetaNetX MNXR68649

38. Phosphatidylglycerol synthase (n-C14:1), EC 2.7.8.5
   CDP-1,2-ditetradec-7-enoylglycerol + Glycerol 3-phosphate → CMP + H+ + Phosphatidylglycerophosphate (ditetradec-7-enoyl, n-C14:1)  (cytoplasm)
   Genes: MLBD4_RS01135 or pgsA
   MetaNetX MNXR69694

39. glycerol-3-phosphate acyltransferase (C16:0), EC 2.3.1.15
   Glycerol 3-phosphate + Palmitoyl-ACP (n-C16:0ACP) → 1-hexadecanoyl-sn-glycerol 3-phosphate + acyl carrier protein  (cytoplasm)
   Genes: plsY and plsX
   MetaNetX MNXR69067

40. palmitoyl-1-acylglycerol-3-phosphate O-acyltransferase, EC 2.3.1.51
   1-hexadecanoyl-sn-glycerol 3-phosphate + Palmitoyl-CoA (n-C16:0CoA) → CoA + 1,2-dihexadecanoyl-sn-glycerol 3-phosphate  (cytoplasm)
   Genes: MLBD4_RS05380 or MLBD4_RS00190
   MetaNetX MNXR94332

41. CDP-diacylglycerol synthetase (n-C16:0), EC 2.7.7.41
   CTP + H+ + 1,2-dihexadecanoyl-sn-glycerol 3-phosphate → CDP-1,2-dihexadecanoylglycerol + Diphosphate  (cytoplasm)
   Genes: MLBD4_RS06145 or MLBD4_RS02730
   MetaNetX MNXR82153

42. Phosphatidylglycerol synthase (n-C16:0), EC 2.7.8.5
   CDP-1,2-dihexadecanoylglycerol + Glycerol 3-phosphate → CMP + H+ + Phosphatidylglycerophosphate (dihexadecanoyl, n-C16:0)  (cytoplasm)
   Genes: pgsA or MLBD4_RS01135
   MetaNetX MNXR69695

43. 1-hexadecanoyl-sn-glycerol 3-phosphate O-acyltransferase (n-C16:0), EC 2.3.1.51
   1-hexadecanoyl-sn-glycerol 3-phosphate + Palmitoyl-ACP (n-C16:0ACP) → acyl carrier protein + 1,2-dihexadecanoyl-sn-glycerol 3-phosphate  (cytoplasm)
   Genes: MLBD4_RS00190 or MLBD4_RS05380
   MetaNetX MNXR81583

44. glycerol-3-phosphate acyltransferase (C16:1), EC 2.3.1.15
   Glycerol 3-phosphate + cis-hexadec-9-enoyl-[acyl-carrier protein] (n-C16:1) → 1-hexadec-9-enoyl-sn-glycerol 3-phosphate + acyl carrier protein  (cytoplasm)
   Genes: plsY and plsX
   MetaNetX MNXR82925

45. 1-hexadec-7-enoyl-sn-glycerol 3-phosphate O-acyltransferase (n-C16:1), EC 2.3.1.51
   1-hexadec-9-enoyl-sn-glycerol 3-phosphate + cis-hexadec-9-enoyl-[acyl-carrier protein] (n-C16:1) → acyl carrier protein + 1,2-dihexadec-9-enoyl-sn-glycerol 3-phosphate  (cytoplasm)
   Genes: MLBD4_RS00190 or MLBD4_RS05380
   MetaNetX MNXR81585

46. CDP-diacylglycerol synthetase (n-C16:1), EC 2.7.7.41
   CTP + H+ + 1,2-dihexadec-9-enoyl-sn-glycerol 3-phosphate → CDP-1,2-dihexadec-9-enoylglycerol + Diphosphate  (cytoplasm)
   Genes: MLBD4_RS02730 or MLBD4_RS06145
   MetaNetX MNXR68652

47. Phosphatidylglycerol synthase (n-C16:1), EC 2.7.8.5
   CDP-1,2-dihexadec-9-enoylglycerol + Glycerol 3-phosphate → CMP + H+ + Phosphatidylglycerophosphate (dihexadec-9-enoyl, n-C16:1)  (cytoplasm)
   Genes: MLBD4_RS01135 or pgsA
   MetaNetX MNXR69697

48. glycerol-3-phosphate acyltransferase (C18:0), EC 2.3.1.15
   Glycerol 3-phosphate + Octadecanoyl-ACP (n-C18:0ACP) → 1-octadecanoyl-sn-glycerol 3-phosphate + acyl carrier protein  (cytoplasm)
   Genes: plsX and plsY
   MetaNetX MNXR82926

49. stearoyl-1-acylglycerol-3-phosphate O-acyltransferase, EC 2.3.1.51
   1-octadecanoyl-sn-glycerol 3-phosphate + Stearoyl-CoA (n-C18:0CoA) → CoA + 1,2-dioctadecanoyl-sn-glycerol 3-phosphate  (cytoplasm)
   Genes: MLBD4_RS05380 or MLBD4_RS00190
   MetaNetX MNXR94334

50. CDP-diacylglycerol synthetase (n-C18:0), EC 2.7.7.41
   CTP + H+ + 1,2-dioctadecanoyl-sn-glycerol 3-phosphate → CDP-1,2-dioctadecanoylglycerol + Diphosphate  (cytoplasm)
   Genes: MLBD4_RS06145 or MLBD4_RS02730
   MetaNetX MNXR82154

51. Phosphatidylglycerol synthase (n-C18:0), EC 2.7.8.5
   CDP-1,2-dioctadecanoylglycerol + Glycerol 3-phosphate → CMP + H+ + Phosphatidylglycerophosphate (dioctadecanoyl, n-C18:0)  (cytoplasm)
   Genes: pgsA or MLBD4_RS01135
   MetaNetX MNXR69698

52. phosphatidylglycerol phosphate phosphatase (n-C18:0), EC 3.1.3.27
   H2O + Phosphatidylglycerophosphate (dioctadecanoyl, n-C18:0) → Phosphatidylglycerol (dioctadecanoyl, n-C18:0) + phosphate  (cytoplasm)
   MetaNetX MNXR69686

53. Phosphatidylserine syntase (n-C18:0), EC 2.7.8.8
   CDP-1,2-dioctadecanoylglycerol + L-serine → CMP + H+ + phosphatidylserine (dioctadecanoyl, n-C18:0)  (cytoplasm)
   MetaNetX MNXR69817

54. Phosphatidylserine decarboxylase (n-C18:0), EC 4.1.1.65
   H+ + phosphatidylserine (dioctadecanoyl, n-C18:0) → CO2 + phosphatidylethanolamine (dioctadecanoyl, n-C18:0)  (cytoplasm)
   MetaNetX MNXR69806

55. 1-octadecanoyl-sn-glycerol 3-phosphate O-acyltransferase (n-C18:0), EC 2.3.1.51
   1-octadecanoyl-sn-glycerol 3-phosphate + Octadecanoyl-ACP (n-C18:0ACP) → acyl carrier protein + 1,2-dioctadecanoyl-sn-glycerol 3-phosphate  (cytoplasm)
   Genes: MLBD4_RS00190 or MLBD4_RS05380
   MetaNetX MNXR81586

56. glycerol-3-phosphate acyltransferase (C18:1), EC 2.3.1.15
   Glycerol 3-phosphate + cis-octadec-11-enoyl-[acyl-carrier protein] (n-C18:1) → 1-octadec-11-enoyl-sn-glycerol 3-phosphate + acyl carrier protein  (cytoplasm)
   Genes: plsY and plsX
   MetaNetX MNXR82928

57. 1-octadec-7-enoyl-sn-glycerol 3-phosphate O-acyltransferase (n-C18:1), EC 2.3.1.51
   1-octadec-11-enoyl-sn-glycerol 3-phosphate + cis-octadec-11-enoyl-[acyl-carrier protein] (n-C18:1) → acyl carrier protein + 1,2-dioctadec-11-enoyl-sn-glycerol 3-phosphate  (cytoplasm)
   Genes: MLBD4_RS00190 or MLBD4_RS05380
   MetaNetX MNXR81588

58. CDP-diacylglycerol synthetase (n-C18:1), EC 2.7.7.41
   CTP + H+ + 1,2-dioctadec-11-enoyl-sn-glycerol 3-phosphate → CDP-1,2-dioctadec-11-enoylglycerol + Diphosphate  (cytoplasm)
   Genes: MLBD4_RS06145 or MLBD4_RS02730
   MetaNetX MNXR68654

59. Phosphatidylglycerol synthase (n-C18:1), EC 2.7.8.5
   CDP-1,2-dioctadec-11-enoylglycerol + Glycerol 3-phosphate → CMP + H+ + Phosphatidylglycerophosphate (dioctadec-11-enoyl, n-C18:1)  (cytoplasm)
   Genes: pgsA or MLBD4_RS01135
   MetaNetX MNXR69699

60. anteisopentadecanoyl-glycerol-3-phosphate O-acyltransferase, EC 2.3.1.15
   fa4coa,Anteiso-C15:0 CoA Anteisopentadecanoyl-CoA + Glycerol 3-phosphate + H+ → 1-anteisopentadecanoyl-sn-glycerol 3-phosphate (12-methyl-tetradecanoyl, anteiso-C15) + CoA  (cytoplasm)
   Genes: plsY and plsX
   MetaNetX MNXR28666

61. anteisopentadecanoyl-1-acylglycerol-3-phosphate O-acyltransferase, EC 2.3.1.51
   1-anteisopentadecanoyl-sn-glycerol 3-phosphate (12-methyl-tetradecanoyl, anteiso-C15) + fa4coa,Anteiso-C15:0 CoA Anteisopentadecanoyl-CoA → CoA + H+ + 1,2-dianteisopentadecanoyl-sn-glycerol 3-phosphate (12-methyl-tetradecanoyl, anteiso-C15)  (cytoplasm)
   Genes: MLBD4_RS05380 or MLBD4_RS00190
   MetaNetX MNXR28675

62. anteisopentadecanoyl-phosphatidate cytidylyltransferase, EC 2.7.7.41
   CTP + H+ + 1,2-dianteisopentadecanoyl-sn-glycerol 3-phosphate (12-methyl-tetradecanoyl, anteiso-C15) → CDP-1,2-dianteisopentadecanoylglycerol (12-methyl-tetradecanoyl, anteiso-C15) + Diphosphate  (cytoplasm)
   Genes: MLBD4_RS02730 or MLBD4_RS06145
   MetaNetX MNXR80505

63. anteisopentadecanoyl-CDPdiacylglycerolsn-glycerol-3-phosphate 3-phosphatidyltransferase, EC 2.7.8.5
   CDP-1,2-dianteisopentadecanoylglycerol (12-methyl-tetradecanoyl, anteiso-C15) + Glycerol 3-phosphate → CMP + H+ + Phosphatidylglycerophosphate (12-methyl-tetradecanoyl, anteiso-C15)  (cytoplasm)
   Genes: pgsA or MLBD4_RS01135
   MetaNetX MNXR28720

64. isotetradecanoyl-glycerol-3-phosphate O-acyltransferase, EC 2.3.1.15
   Glycerol 3-phosphate + H+ + fa1coa,Iso-C14:0 CoA Isotetradecanoyl-CoA → 1-isotetradecanoyl-sn-glycerol 3-phosphate (12-methyl-tridecanoyl, iso-C14) + CoA  (cytoplasm)
   Genes: plsX and plsY
   MetaNetX MNXR28664

65. isotetradecanoyl-1-acylglycerol-3-phosphate O-acyltransferase, EC 2.3.1.51
   1-isotetradecanoyl-sn-glycerol 3-phosphate (12-methyl-tridecanoyl, iso-C14) + fa1coa,Iso-C14:0 CoA Isotetradecanoyl-CoA → CoA + H+ + 1,2-diisotetradecanoyl-sn-glycerol 3-phosphate (12-methyl-tridecanoyl, iso-C14)  (cytoplasm)
   Genes: MLBD4_RS00190 or MLBD4_RS05380
   MetaNetX MNXR28673

66. isotetradecanoyl-phosphatidate cytidylyltransferase, EC 2.7.7.41
   CTP + H+ + 1,2-diisotetradecanoyl-sn-glycerol 3-phosphate (12-methyl-tridecanoyl, iso-C14) → CDP-1,2-diisotetradecanoylglycerol (12-methyl-tridecanoyl, iso-C14) + Diphosphate  (cytoplasm)
   Genes: MLBD4_RS06145 or MLBD4_RS02730
   MetaNetX MNXR80503

67. isotetradecanoyl-CDPdiacylglycerolsn-glycerol-3-phosphate 3-phosphatidyltransferase, EC 2.7.8.5
   CDP-1,2-diisotetradecanoylglycerol (12-methyl-tridecanoyl, iso-C14) + Glycerol 3-phosphate → CMP + H+ + Phosphatidylglycerophosphate (12-methyltridecanoyl, iso-C14)  (cytoplasm)
   Genes: pgsA or MLBD4_RS01135
   MetaNetX MNXR28718

68. isopentadecanoyl-glycerol-3-phosphate O-acyltransferase, EC 2.3.1.15
   Glycerol 3-phosphate + H+ + fa3coa,Iso-C15:0 CoA Isopentadecanoyl-CoA → 1-isopentadecanoyl-sn-glycerol 3-phosphate (13-methyl-tetradecanoyl, iso-C15) + CoA  (cytoplasm)
   Genes: plsX and plsY
   MetaNetX MNXR28665

69. isopentadecanoyl-1-acylglycerol-3-phosphate O-acyltransferase, EC 2.3.1.51
   1-isopentadecanoyl-sn-glycerol 3-phosphate (13-methyl-tetradecanoyl, iso-C15) + fa3coa,Iso-C15:0 CoA Isopentadecanoyl-CoA → CoA + H+ + 1,2-diisopentadecanoyl-sn-glycerol 3-phosphate (13-methyl-tetradecanoyl, iso-C15)  (cytoplasm)
   Genes: MLBD4_RS00190 or MLBD4_RS05380
   MetaNetX MNXR28674

70. isopentadecanoyl-phosphatidate cytidylyltransferase, EC 2.7.7.41
   CTP + H+ + 1,2-diisopentadecanoyl-sn-glycerol 3-phosphate (13-methyl-tetradecanoyl, iso-C15) → CDP-1,2-diisopentadecanoylglycerol (13-methyl-tetradecanoyl, iso-C15) + Diphosphate  (cytoplasm)
   Genes: MLBD4_RS02730 or MLBD4_RS06145
   MetaNetX MNXR80504

71. isopentadecanoyl-CDPdiacylglycerolsn-glycerol-3-phosphate 3-phosphatidyltransferase, EC 2.7.8.5
   CDP-1,2-diisopentadecanoylglycerol (13-methyl-tetradecanoyl, iso-C15) + Glycerol 3-phosphate → CMP + H+ + Phosphatidylglycerophosphate (13-methyltetradecanoyl, iso-C15)  (cytoplasm)
   Genes: pgsA or MLBD4_RS01135
   MetaNetX MNXR28719

72. isohexadecanoyl-glycerol-3-phosphate O-acyltransferase, EC 2.3.1.15
   Glycerol 3-phosphate + H+ + fa6coa,Iso-C16:0 CoA Isohexadecanoyl-CoA → 1-isohexadecanoyl-sn-glycerol 3-phosphate (14-methyl-pentadecanoyl, iso-C16) + CoA  (cytoplasm)
   Genes: plsX and plsY
   MetaNetX MNXR28667

73. isohexadecanoyl-1-acylglycerol-3-phosphate O-acyltransferase, EC 2.3.1.51
   1-isohexadecanoyl-sn-glycerol 3-phosphate (14-methyl-pentadecanoyl, iso-C16) + fa6coa,Iso-C16:0 CoA Isohexadecanoyl-CoA → CoA + H+ + 1,2-diisohexadecanoyl-sn-glycerol 3-phosphate (14-methyl-pentadecanoyl, iso-C16)  (cytoplasm)
   Genes: MLBD4_RS00190 or MLBD4_RS05380
   MetaNetX MNXR28676

74. isohexadecanoyl-phosphatidate cytidylyltransferase, EC 2.7.7.41
   CTP + H+ + 1,2-diisohexadecanoyl-sn-glycerol 3-phosphate (14-methyl-pentadecanoyl, iso-C16) → CDP-1,2-diisohexadecanoylglycerol (14-methyl-pentadecanoyl, iso-C16) + Diphosphate  (cytoplasm)
   Genes: MLBD4_RS06145 or MLBD4_RS02730
   MetaNetX MNXR80506

75. isohexadecanoyl-CDPdiacylglycerolsn-glycerol-3-phosphate 3-phosphatidyltransferase, EC 2.7.8.5
   CDP-1,2-diisohexadecanoylglycerol (14-methyl-pentadecanoyl, iso-C16) + Glycerol 3-phosphate → CMP + H+ + Phosphatidylglycerophosphate (14-methylpentadecanoyl, iso-C16)  (cytoplasm)
   Genes: MLBD4_RS01135 or pgsA
   MetaNetX MNXR28721

76. Glycerol-3-Phosphate Dehydrogenase (NAD), EC 1.1.1.94
   Glycerol 3-phosphate + NAD+ ⇌ Dihydroxyacetone phosphate + H+ + NADH  (cytoplasm)
   Genes: MLBD4_RS00935 or MLBD4_RS00935
   MetaNetX MNXR2438

77. glycerol-3-phosphate dehydrogenase (NADP), EC 1.1.1.94
   Glycerol 3-phosphate + NADP+ → Dihydroxyacetone phosphate + H+ + NADPH  (cytoplasm)
   Genes: MLBD4_RS00935 or MLBD4_RS00935
   Rhea 11099; KEGG R00844; MetaNetX MNXR99877

78. Malonyl-ACP synthase
   Acetoacetyl-ACP + CO2 + CoA → Acetyl-CoA + H+ + Malonyl-[acyl-carrier protein]  (cytoplasm)
   MetaNetX MNXR3153

79. Phosphoethanolamine Cytidyltransferase, EC 2.7.7.14
   CTP + O-phosphonatoethanaminium(1-) + H+ → CDP-ethanolamine(1-) + Diphosphate  (cytoplasm)
   Genes: MLBD4_RS00660 or MLBD4_RS00660
   Rhea 24595; KEGG R02038; MetaNetX MNXR102498